Organism: Escherichia coli O83:H1 str. NRG 857C. Proteins placed by automatic annotation (unreviewed entries).

Sub-pathway: spermidine from putrescine
Step 1 of 1: spermidine synthase (EC 2.5.1.16). Genes: speE (NRG857_00630, A0A0H3EFH7)
  S-adenosyl 3-(methylsulfanyl)propylamine + putrescine = S-methyl-5'-thioadenosine + spermidine + H(+) [RHEA:12721]

Pathway: spermidine biosynthesis (amine and polyamine biosynthesis) in Escherichia coli O83:H1 str. NRG 857C.
